TRNA-queuosine biosynthesis in Peptococcus niger

Class: tRNA modification. Proteins placed by automatic annotation (unreviewed entries).

Member: tRNA-guanosine(34) preQ1 transglycosylase (EC 2.4.2.29). Genes: tgt (SAMN04489866_101196, A0A1G6S1G2)
  7-aminomethyl-7-carbaguanine + guanosine(34) in tRNA = 7-aminomethyl-7-carbaguanosine(34) in tRNA + guanine [RHEA:24104]
Member: S-adenosylmethionine:tRNA ribosyltransferase-isomerase (EC 2.4.99.17). Genes: queA (SAMN04489866_101197, A0A1G6S2A4)
  7-aminomethyl-7-carbaguanosine(34) in tRNA + S-adenosyl-L-methionine = epoxyqueuosine(34) in tRNA + adenine + L-methionine + 2 H(+) [RHEA:32155]
Member: epoxyqueuosine reductase (EC 1.17.99.6). Genes: queH (SAMN04489866_101336, A0A1G6SHF0)
  epoxyqueuosine(34) in tRNA + AH2 = queuosine(34) in tRNA + A + H2O [RHEA:32159]
